CTP biosynthesis via de novo pathway in Mycobacterium sinensis

Class: Pyrimidine metabolism. Proteins placed by automatic annotation (unreviewed entries).

Sub-pathway: UDP from UMP (UMPK route)
Step 1 of 1: UMP kinase (EC 2.7.4.22). Genes: pyrH (JDM601_2600, F5YXG0)
  UMP + ATP = UDP + ADP [RHEA:24400]

Sub-pathway: CTP from UDP
Step 2 of 2: CTP synthase (glutamine hydrolyzing) (EC 6.3.4.2). Genes: pyrG (JDM601_1855, F5Z2R8)
  UTP + L-glutamine + ATP + H2O = CTP + L-glutamate + ADP + phosphate + 2 H(+) [RHEA:26426]
  L-glutamine + H2O = L-glutamate + NH4(+) [RHEA:15889]
  UTP + NH4(+) + ATP = CTP + ADP + phosphate + 2 H(+) [RHEA:16597]
